Isopentenyl diphosphate biosynthesis via mevalonate pathway in Companilactobacillus farciminis

Class: Isoprenoid biosynthesis. Proteins placed by automatic annotation (unreviewed entries).

Other members. Genes: C5L30_001189 (A0A4R5NG12), C5L30_001187 (A0A4V3A347)
